Auxin signalling

Organism: Lupinus angustifolius
Source: Plant Reactome R-LAN-5608118; GO: auxin-activated signaling pathway (GO:0009734)

Inferred computationally, by protein orthology, from the curated rice pathway; names of forms and residue numbers follow that pathway's proteins.

Parent pathway: Hormone signaling, transport, and metabolism; Regulation of seed size

Steps (the source gives no order; links and order are inferred where one step's product is used by another):

Reaction 1: IAA efflux into nucleus
PIN/IAA [cytosol] -> IAA [nucleoplasm]
Where:
  PIN/IAA = complex of PIN protein, IAA
  PIN protein = any of Homologues of PIN 1 (LOC_OS02G50960), Homologues of PIN 1b (LOC_OS11G04190), Homologues of PIN 3a (LOC_OS01G45550)
  Homologues of PIN 1 (LOC_OS02G50960) = any of LOC109337843, LOC109341257, LOC109349677
  Homologues of PIN 1b (LOC_OS11G04190) = any of LOC109357619, LOC109343305
  Homologues of PIN 3a (LOC_OS01G45550) = any of TanjilG_27961, TanjilG_13113
  IAA = indole-3-acetic acid
Leads to: step 2

Reaction 2: TIRI-IAA-AUX/IAA interaction (Auxin binds TIR1 and Aux/IAA)
IAA + AUX/IAA protein + TIR1/AFB like -> TIR1-IAA-AUX/IAA complex
Compartment: nucleoplasm
Where:
  AUX/IAA protein = any of Homologues of IAA/AUX (LOC_Os06g22870), LOC109334902, Homologues of OsIAA11, Homologues of OsIAA17 - Auxin-responsive Aux/IAA gene family member (LOC_OS05G14180), Homologues of OsIAA18 - Auxin-responsive Aux/IAA gene family member (LOC_OS05G44810), Homologues of OsIAA4 - Auxin-responsive Aux/IAA gene family member (LOC_OS01G18360)
  Homologues of IAA/AUX (LOC_Os06g22870) = any of LOC109351354, LOC109358202
  Homologues of OsIAA11 = any of LOC109336610, LOC109336465, LOC109352349, LOC109353346
  Homologues of OsIAA17 - Auxin-responsive Aux/IAA gene family member (LOC_OS05G14180) = any of LOC109351354, LOC109358202
  Homologues of OsIAA18 - Auxin-responsive Aux/IAA gene family member (LOC_OS05G44810) = any of LOC109336925, LOC109358747, LOC109342882, LOC109351237
  Homologues of OsIAA4 - Auxin-responsive Aux/IAA gene family member (LOC_OS01G18360) = any of LOC109354089, LOC109336034
  TIR1/AFB like = any of Homologues of AFB like (LOC_Os03g08850), Homologues of TIR1, Homologues of AFB like (LOC_Os11g31620)
  Homologues of AFB like (LOC_Os03g08850) = any of LOC109357395, LOC109326879, LOC109360346, LOC109328350
  Homologues of TIR1 = any of TanjilG_06259, LOC109345978, LOC109331457
  Homologues of AFB like (LOC_Os11g31620) = any of LOC109360634, LOC109354899
  TIR1-IAA-AUX/IAA complex = complex of AUX/IAA protein, TIR1/AFB like, IAA
Leads to: step 3

Reaction 3: Ubiquitination and degradation of AUX/IAA
Inputs: TIR1-IAA-AUX/IAA complex
Compartment: nucleoplasm

Reaction 4: ARF inactivation by AUX/IAA
ARF + AUX/IAA protein -> AUX/IAA-ARF complex
Compartment: nucleoplasm
Where:
  ARF = any of Homologues of ARF (LOC_Os11g32110), Homologues of ARF (LOC_Os10g33940), Homologues of ARF (LOC_Os06g46410), Homologues of ARF (LOC_Os06g09660), Homologues of ARF15, Homologues of ARF (LOC_Os04g59430), Homologues of ARF12, Homologues of ARF (LOC_Os04g56850), Homologues of auxin response factor (LOC_OS01G70270), LOC109334036
  Homologues of ARF (LOC_Os11g32110) = any of LOC109358261, LOC109328095, LOC109337555, LOC109362253, LOC109326450, LOC109328422, LOC109361721
  Homologues of ARF (LOC_Os10g33940) = any of LOC109360981, LOC109338485, LOC109358725, LOC109355320, LOC109340762, LOC109359429, LOC109352329, LOC109335999, LOC109354595, LOC109342750, LOC109353882
  Homologues of ARF (LOC_Os06g46410) = any of LOC109329880, LOC109359887, LOC109345250
  Homologues of ARF (LOC_Os06g09660) = any of LOC109347823, LOC109326855, LOC109362482, LOC109328188
  Homologues of ARF15 = any of LOC109345593, LOC109334541
  Homologues of ARF (LOC_Os04g59430) = any of LOC109326149, LOC109338081, LOC109344297, TanjilG_05003
  Homologues of ARF12 = any of LOC109356721, TanjilG_32618, TanjilG_26497, LOC109339502
  Homologues of ARF (LOC_Os04g56850) = any of LOC109339536, LOC109343967, LOC109343148
  Homologues of auxin response factor (LOC_OS01G70270) = any of LOC109358261, LOC109328095, LOC109337555, LOC109362253, LOC109326450, LOC109328422, LOC109361721
  AUX/IAA-ARF complex = complex of ARF, AUX/IAA protein

Reaction 5: ROP activation
ROP-GDP (LOC_Os02g58730-GDP) -> ROP-GTP (LOC_Os02g58730-GTP)
Compartment: cytosol
Positive regulators: Homologues of SPK1 like (LOC_Os03g21080)
Where:
  ROP-GDP (LOC_Os02g58730-GDP) = complex of Homologues of ROP 6 Like (LOC_Os02g58730), GDP
  Homologues of ROP 6 Like (LOC_Os02g58730) = any of LOC109325168, LOC109353220, LOC109355497
  ROP-GTP (LOC_Os02g58730-GTP) = complex of Homologues of ROP 6 Like (LOC_Os02g58730), GTP
  Homologues of SPK1 like (LOC_Os03g21080) = any of LOC109325497, LOC109339360

Reaction 6: Clathrin-mediated endocytosis of PIN protein
PIN [plasma membrane] -> PIN protein [endosome]
Where:
  PIN = any of Homologues of PIN 1 (LOC_OS02G50960), Homologues of PIN 1b (LOC_OS11G04190), Homologues of PIN 3a (LOC_OS01G45550)

Genes (73): LOC109325168, LOC109325497, LOC109326149, LOC109326450, LOC109326855, LOC109326879, LOC109328095, LOC109328188, LOC109328350, LOC109328422, LOC109329880, LOC109331457, LOC109334036, LOC109334541, LOC109334902, LOC109335999, LOC109336034, LOC109336465, LOC109336610, LOC109336925, LOC109337555, LOC109337843, LOC109338081, LOC109338485, LOC109339360, LOC109339502, LOC109339536, LOC109340762, LOC109341257, LOC109342750, LOC109342882, LOC109343148, LOC109343305, LOC109343967, LOC109344297, LOC109345250, LOC109345593, LOC109345978, LOC109347823, LOC109349677, LOC109351237, LOC109351354, LOC109352329, LOC109352349, LOC109353220, LOC109353346, LOC109353882, LOC109354089, LOC109354595, LOC109354899, LOC109355320, LOC109355497, LOC109356721, LOC109357395, LOC109357619, LOC109358202, LOC109358261, LOC109358725, LOC109358747, LOC109359429, LOC109359887, LOC109360346, LOC109360634, LOC109360981, LOC109361721, LOC109362253, LOC109362482, TanjilG_05003, TanjilG_06259, TanjilG_13113, TanjilG_26497, TanjilG_27961, TanjilG_32618